A KEGG organism pathway
Organism: Niabella yanshanensis (Prokaryotes > Bacteria > Bacteroidota > Niabella)
The steps and any description are KEGG's general ones. This genome's genes are matched to them by orthology.

Reactions
- L-Tyrosine <=> 3-(4-Hydroxyphenyl)pyruvate. L-Tyrosine + 2-Oxoglutarate <=> 3-(4-Hydroxyphenyl)pyruvate + L-Glutamate (R00734, EC 2.6.1.1, 2.6.1.9). Catalysed by aspartate aminotransferase: U0035_00630, U0035_03910, U0035_20105; histidinol-phosphate aminotransferase: U0035_07015, hisC (U0035_22380).
- Prephenate => 3-(4-Hydroxyphenyl)pyruvate. Prephenate + NAD+ <=> 3-(4-Hydroxyphenyl)pyruvate + CO2 + NADH + H+ (R01728, EC 1.3.1.12). Catalysed by prephenate dehydrogenase: U0035_06655.

Name of this pathway: Novobiocin biosynthesis - Niabella yanshanensis
KEGG pathway nyn00401
Class: Metabolism > Biosynthesis of other secondary metabolites
